EMBL GEMs Aequorivita viscosa CGMCC 1 11023: NAD Metabolism
Organism: Aequorivita viscosa CGMCC 1 11023
7 reactions and 7 genes.
The model file names no subsystems; reactions are grouped by the subsystem or pathway that their identifiers have in BiGG, VMH, KEGG or MetaCyc, so a group may be only a fragment of its pathway.

- ATP + Deamino-NAD+ + L-Glutamine + H2O → AMP + L-Glutamate + H+ + NAD+ + Diphosphate in the cytosol. Nicotinate-mononucleotide adenylyltransferase (EC 6.3.5.1), encoded by WP_073215258.1.
- ATP + Nicotinate D-ribonucleoside → ADP + H+ + Nicotinate D-ribonucleotide in the cytosol. Nicotinate D-ribonucleotide synthase (ATP) (EC 2.7.1.173), encoded by WP_073218562.1 or WP_073221556.1.
- H2O + Nicotinate D-ribonucleotide → Phosphate + Nicotinate D-ribonucleoside in the cytosol. 5'-nucleotidase (EC 3.1.3.5), encoded by WP_073219064.1 or WP_073221800.1.
- H2O + NMN → Phosphate + N Ribosylnicotinamide C11H15N2O5 in the cytosol. Nicotinamide ribonucleotide phosphohydrolase (EC 3.1.3.5), encoded by WP_073218562.1 or WP_073219064.1 or WP_073221556.1 or WP_073221800.1.
- Phosphate + N Ribosylnicotinamide C11H15N2O5 ⇌ H+ + Nicotinamide + Alpha-D-Ribose 1-phosphate in the cytosol. Purine nucleoside phosphorylase (EC 2.4.2.1), encoded by WP_073220805.1 or WP_073221944.1.
- H+ + Nicotinamide + 5-Phospho-alpha-D-ribose 1-diphosphate → NMN + Diphosphate in the cytosol. NMN synthetase (EC 2.4.2.12), no gene assigned.
- H+ + Nicotinate + Alpha-D-Ribose 1-phosphate → Phosphate + Nicotinate D-ribonucleoside in the cytosol. Nucleotide phosphatase (EC 2.4.2.1), encoded by WP_073220805.1.

Genes: WP_073215258.1, WP_073218562.1, WP_073221556.1, WP_073219064.1, WP_073221800.1, WP_073220805.1, WP_073221944.1